Selenocysteinyl-tRNA(Sec) biosynthesis in Methylobacterium haplocladii

Class: Aminoacyl-tRNA biosynthesis. Proteins placed by automatic annotation (unreviewed entries).

Sub-pathway: L-seryl-tRNA(Sec) from L-serine and tRNA(Sec)
Step 1 of 1: serine--tRNA ligase (EC 6.1.1.11). Genes: serS (MHA02_18330, A0A512IP20)
  tRNA(Ser) + L-serine + ATP = L-seryl-tRNA(Ser) + AMP + diphosphate + H(+) [RHEA:12292]
  tRNA(Sec) + L-serine + ATP = L-seryl-tRNA(Sec) + AMP + diphosphate + H(+) [RHEA:42580]

Sub-pathway: selenocysteinyl-tRNA(Sec) from L-seryl-tRNA(Sec) (bacterial route)
Step 1 of 1: L-seryl-tRNA(Sec) selenium transferase (EC 2.9.1.1). Genes: selA (MHA02_31390, A0A512ISR1)
  L-seryl-tRNA(Sec) + selenophosphate + H(+) = L-selenocysteinyl-tRNA(Sec) + phosphate [RHEA:22728]
